Organism: Variovorax paradoxus. Proteins placed by automatic annotation (unreviewed entries).

Sub-pathway: 7,8-diaminononanoate from 8-amino-7-oxononanoate (SAM route)
Step 1 of 1: adenosylmethionine--8-amino-7-oxononanoate transaminase (EC 2.6.1.62). Genes: bioA2 (VPARA_36500, A0A0H2LYM0)
  (8S)-8-amino-7-oxononanoate + S-adenosyl-L-methionine = S-adenosyl-4-methylsulfanyl-2-oxobutanoate + (7R,8S)-7,8-diammoniononanoate [RHEA:16861]

Sub-pathway: biotin from 7,8-diaminononanoate
Step 1 of 2: dethiobiotin synthase (EC 6.3.3.3). Genes: bioD1 (VPARA_36520, A0A0H2MED2)
  (7R,8S)-7,8-diammoniononanoate + CO2 + ATP = (4R,5S)-dethiobiotin + ADP + phosphate + 3 H(+) [RHEA:15805]
Step 2 of 2: biotin synthase (EC 2.8.1.6). Genes: bioB (VPARA_30080, A0A0H2M5C8)
  (4R,5S)-dethiobiotin + (sulfur carrier)-SH + 2 reduced [2Fe-2S]-[ferredoxin] + 2 S-adenosyl-L-methionine = (sulfur carrier)-H + biotin + 2 5'-deoxyadenosine + 2 L-methionine + 2 oxidized [2Fe-2S]-[ferredoxin] [RHEA:22060]

Not placed at a step:
Member: 8-amino-7-oxononanoate synthase (EC 2.3.1.47). Genes: bioF (VPARA_36510, A0A0H2LYK0)
  6-carboxyhexanoyl-[ACP] + L-alanine + H(+) = (8S)-8-amino-7-oxononanoate + holo-[ACP] + CO2 [RHEA:42288]

Pathway: biotin biosynthesis (cofactor biosynthesis) in Variovorax paradoxus.
